Lysine biosynthesis in Acholeplasma laidlawii PG-8A

Genome GCF_000018785.1 (Mycoplasmota); 5 of 12 orthologous groups present.

- MetL1, Aspartate kinase (COG0527; EC 2.7.2.4): ACL_RS03915 (WP_012242735.1, 400 aa)
- Asd, Aspartate-semialdehyde dehydrogenase (COG0136; EC 1.2.1.11): ACL_RS03910 (WP_012242734.1, 328 aa)
- DapA, 4-hydroxy-tetrahydrodipicolinate synthase (COG0329; EC 4.3.3.7): ACL_RS03905 (WP_012242733.1, 293 aa)
- DapB, 4-hydroxy-tetrahydrodipicolinate reductase (COG0289; EC 1.17.1.8): ACL_RS03900 (WP_012242732.1, 240 aa)
- LysA, Diaminopimelate decarboxylase (COG0019; EC 4.1.1.20): ACL_RS03920 (WP_012242736.1, 420 aa)
Not found in this genome: DapD (COG2171), AbgB (COG1473), DapF (COG0253), ARO8 (COG1167), LysX (COG0189), Lys2b (COG3320), Saccharopine reductase (COG1748)
